Organism: Schizosaccharomyces pombe

Inferred computationally, by protein orthology, from the curated human pathway; names of forms and residue numbers follow that pathway's proteins.

Steps, following the curated links (steps without a link are placed after those that make their inputs):

(1) ATM binds PEX5
Inputs: pex5 + Homologues of ATM
Outputs: ATM:PEX5
Location: cytosol
Where:
  Homologues of ATM = any of tel1, rad3
  ATM:PEX5 = complex of pex5, Homologues of ATM
PMID: 26344566, 27068951
Next: step 2

(2) ATM:PEX5 translocates from cytosol to peroxisomal membrane
Inputs: ATM:PEX5 [cytosol]
Outputs: ATM:PEX5 [peroxisomal membrane]
PMID: 26344566
Next: step 3

(3) ATM:PEX5 binds ATM
Inputs: Homologues of ATM [peroxisomal matrix] + ATM:PEX5 [peroxisomal membrane]
Outputs: ATM dimer:PEX5 [peroxisomal membrane]
Positive regulators: ROS [cytosol]
Where:
  ATM dimer:PEX5 = complex of Homologues of ATM, ATM:PEX5
  ROS = reactive oxygen species
PMID: 20966255
Next: step 4

(4) ATM dimer:PEX5 phosphorylates PEX5
Inputs: ATM dimer:PEX5
Outputs: ATM dimer:p-PEX5
Location: peroxisomal membrane
Where:
  ATM dimer:p-PEX5 = complex of Homologues of ATM, ATM:p-PEX5
  ATM:p-PEX5 = complex of Homologues of ATM, p-PEX5
  p-PEX5: with O-phospho-L-serine at 141
PMID: 26344566

(5) NBR1 binds MAP1LC3B
Inputs: atg8(2-120) [cytosol] + nbr1 [peroxisomal membrane]
Outputs: NBR1:MAP1LC3B [peroxisomal membrane]
Where:
  NBR1:MAP1LC3B = complex of atg8(2-120), nbr1
PMID: 19250911

(6) MAP1LC3B binds ATM dimer:Ub-p-PEX5:SQSTM1:NBR1
Inputs: atg8(2-120) [cytosol] + ATM dimer:Ub-p-PEX5:SQSTM1:NBR1 [peroxisomal membrane]
Outputs: ATM dimer:Ub-p-PEX5:SQSTM1:NBR1:MAP1LC3B [peroxisomal membrane]
Where:
  ATM dimer:Ub-p-PEX5:SQSTM1:NBR1 = complex of ATM dimer:Ub-p-PEX5:SQSTM1, nbr1
  ATM dimer:Ub-p-PEX5:SQSTM1 = complex of Ghost homologue of SQSTM1, ATM dimer:Ub-p-PEX5
  ATM dimer:Ub-p-PEX5 = complex of Homologues of ATM, ATM:Ub-p-PEX5
  ATM:Ub-p-PEX5 = complex of Homologues of ATM, phospho-pex5
  phospho-pex5: with O-phospho-L-serine at 141, ubiquitinylated lysine at 209
  ATM dimer:Ub-p-PEX5:SQSTM1:NBR1:MAP1LC3B = complex of atg8(2-120), ATM dimer:Ub-p-PEX5:SQSTM1:NBR1
PMID: 19398892

(7) USP30 binds ATM dimer:Ub-p-PEX5
Inputs: USP30 (ubp7) + ATM dimer:Ub-p-PEX5
Outputs: ATM dimer:Ub-p-PEX5:USP30
Location: peroxisomal membrane
Where:
  ATM dimer:Ub-p-PEX5:USP30 = complex of USP30 (ubp7), ATM dimer:Ub-p-PEX5
PMID: 30700497, 31131315, 31356149

Participating genes (6): atg8, nbr1, pex5, rad3, tel1, ubp7

These steps make up the pathway: Pexophagy
Reactome R-SPO-9664873; GO: pexophagy (GO:0000425)

Parent pathway: Selective autophagy

PMID: 27068951